Organism: Thermoflavimicrobium daqui. Proteins placed by automatic annotation (unreviewed entries).

Other members. Genes: efp (DL897_00570, A0A364K8Q3)

Pathway: polypeptide chain elongation (protein biosynthesis) in Thermoflavimicrobium daqui.
